# Cellular respiration > oxidative phosphorylation > NADH dehydrogenase complex > non-core modules > beta subcomplex > component NDUFB7

Organism: Zea mays
Source: MapMan bin assignment (PLAZA 5.0)

Genes assigned to this bin (1):
- LOC100283425 (uncharacterized LOC100283425)

Identifier: 2.4.1.4.2.5
Parent bin: Cellular respiration > oxidative phosphorylation > NADH dehydrogenase complex > non-core modules > beta subcomplex
